# Nucleotide metabolism > pyrimidines > catabolism > cytidine deaminase

Organism: Saccharum spontaneum
Source: MapMan bin assignment (PLAZA 5.0)

Genes assigned to this bin (3):
- Sspon.03G0007830-3D
- Sspon.03G0007830-2B
- Sspon.03G0007830-1A

Identifier: 6.2.4.2
Parent bin: Nucleotide metabolism > pyrimidines > catabolism
